A KEGG organism pathway
Organism: Clostridium pasteurianum DSM 525 = ATCC 6013 (Prokaryotes > Bacteria > Clostridia > Clostridium)
The steps and any description are KEGG's general ones. This genome's genes are matched to them by orthology.

Interactions and regulation (reference wiring, genes placed by orthology)
  Key: -> activation, -| inhibition, => induced expression, =| repressed expression, --- binding, -+- dissociation, ..> indirect effect, -/- lost interaction, ... state change.
  CPAST_c28080 [agrD] is linked to CPAST_c04670 [agrC]/CPAST_c12980 [agrC]/CPAST_c19920 [agrC] via AIP-1/AIP-2/AIP-3
  CPAST_c04670 [agrC]/CPAST_c12980 [agrC]/CPAST_c19920 [agrC] -> agrA1 group (agrA1, agrA2, agrA3, agrA4) (phosphorylation)
  agrA1 group => agrA1 group; CPAST_c04670 [agrC]/CPAST_c12980 [agrC]/CPAST_c19920 [agrC]; CPAST_c28080 [agrD]; CPAST_c12960 [agrB] group (CPAST_c12960 [agrB], CPAST_c19990 [agrB], CPAST_c20620 [agrB], CPAST_c25020 [agrB], CPAST_c28090 [agrB], CPAST_c33090 [agrB])
  Oxygen -> dltS
  agrA1 group => lagD; CPAST_c02040 [blpB]
  luxS is linked to R-THMF (relation type not given)
  CPAST_c12960 [agrB] group is linked to CPAST_c04670 [agrC]/CPAST_c12980 [agrC]/CPAST_c19920 [agrC] via GBAP
  CPAST_c04260 [nisK] -> spaR (phosphorylation)
  spaR => nisP; CPAST_c04260 [nisK]; spaR; srtF; CPAST_c04230 [nisE]; CPAST_c04240 [nisG]

Genes
  luxS (CPAST_c23670): S-ribosylhomocysteine lyase [K07173; EC 4.4.1.21]
  hfq (CPAST_c19550): RNA-binding protein Hfq [K03666]
  trpE (CPAST_c14130): anthranilate synthase component 1 [K01657; EC 4.1.3.27]
  trpGD1 (CPAST_c14140): bifunctional protein TrpGD [K01658; EC 4.1.3.27]
  kdpE (CPAST_c32340): KDP operon transcriptional regulatory protein KdpE [K07667]
  CPAST_c09380: hypothetical protein [K11530; EC 5.3.1.32]
  CPAST_c35880: CRP/FNR family transcriptional regulator [K10914]
  ribD (CPAST_c01500): riboflavin biosynthesis protein RibD [K11752; EC 3.5.4.26, 1.1.1.193]
  CPAST_c39320: hypothetical protein [K09936]
  CPAST_c28080: hypothetical protein [K07800]
  CPAST_c12960: putative AgrB-like protein [K07813]
  CPAST_c19990: hypothetical protein [K07813]
  CPAST_c20620: accessory gene regulator B [K07813]
  CPAST_c25020: accessory gene regulator B [K07813]
  CPAST_c28090: putative AgrB-like protein 2 [K07813]
  CPAST_c33090: accessory gene regulator B superfamily protein [K07813]
  CPAST_c04670: sensor histidine kinase-like protein [K07706; EC 2.7.13.3]
  CPAST_c12980: GHKL domain-containing protein [K07706; EC 2.7.13.3]
  CPAST_c19920: GHKL domain-containing protein [K07706; EC 2.7.13.3]
  agrA1 (CPAST_c04660): accessory gene regulator protein A [K07707]
  agrA2 (CPAST_c10700): accessory gene regulator protein A [K07707]
  agrA3 (CPAST_c12990): accessory gene regulator protein A [K07707]
  agrA4 (CPAST_c19980): accessory gene regulator protein A [K07707]
  dltS (CPAST_c30360): sensor protein DltS [K14982; EC 2.7.13.3]
  oppA (CPAST_c10540): oligopeptide-binding protein OppA [K15580]
  CPAST_c13420: ABC-type oligopeptide transport system, periplasmic component [K15580]
  oppB (CPAST_c10500): oligopeptide transport system permease protein OppB [K15581]
  oppC (CPAST_c10510): oligopeptide transport system permease protein OppC [K15582]
  oppD (CPAST_c10520): oligopeptide transport ATP-binding protein OppD [K15583]
  appF (CPAST_c10530): oligopeptide transport ATP-binding protein AppF [K10823]
  lagD (CPAST_c02020): lactococcin-G-processing and transport ATP-binding protein LagD [K20344]
  CPAST_c02040: multidrug resistance efflux pump [K20345]
  CPAST_c03750: membrane protein insertase, YidC/Oxa1 family protein [K03217]
  CPAST_c40960: membrane protein insertase, YidC/Oxa1 family [K03217]
  CPAST_c36890: preprotein translocase, SecE subunit [K03073]
  secG (CPAST_c28150): preprotein translocase, SecG subunit [K03075]
  secY (CPAST_c36550): protein translocase subunit SecY [K03076]
  CPAST_c22280: protein translocase subunit YajC [K03210]
  secA (CPAST_c35370): protein translocase subunit SecA [K03070; EC 7.4.2.8]
  ftsY (CPAST_c20730): signal recognition particle receptor FtsY [K03110]
  CPAST_c24300: preprotein translocase subunit SecB [K03071]
  ffh (CPAST_c20710): signal recognition particle protein [K03106; EC 3.6.5.4]
  spo0A (CPAST_c19180): stage 0 sporulation protein A [K07699]
  CPAST_c15500: putative phospholipase C [K01114; EC 3.1.4.3]
  nisP (CPAST_c23530): nisin leader peptide-processing serine protease NisP [K20486; EC 3.4.21.-]
  CPAST_c04260: integral membrane sensor signal transduction histidine kinase [K20487; EC 2.7.13.3]
  spaR (CPAST_c04250): transcriptional regulatory protein SpaR [K20488]
  srtF (CPAST_c04220): lantibiotic transport ATP-binding protein SrtF [K20490]
  CPAST_c04230: lantibiotic protection ABC transporter permease subunit, MutE/EpiE family [K20491]
  CPAST_c04240: lantibiotic protection ABC transporter permease subunit, MutG family [K20492]

Compounds on the reference map, across all species
Oxygen; Orthophosphate; Sulfate; Succinate semialdehyde; 4-Aminobutanoate; L-Noradrenaline; L-Adrenaline; L-Fucose; N-Butyryl-L-homoserine lactone; N-(3-Oxooctanoyl)homoserine lactone; N-Heptanoylhomoserine lactone; N-(3-Hydroxy-7-cis-tetradecenoyl)homoserine lactone; 2-Heptyl-3-hydroxy-quinolone; AI-2; 3',5'-Cyclic diGMP; CAI-1; N-Acyl-L-homoserine lactone; cis-11-Methyl-2-dodecenoic acid; 2-Heptyl-4(1H)-quinolone; N-(4-Coumaroyl)-L-homoserine lactone; (4S)-4-Hydroxy-5-phosphooxypentane-2,3-dione; N-(3-Hydroxybutanoyl)-L-homoserine lactone; N-Hexanoyl-L-homoserine lactone; N-(3-Oxohexanoyl)-L-homoserine lactone; N-Octanoyl-L-homoserine lactone; N-3-Hydroxyoctanoyl-L-homoserine lactone; N-3-Oxo-dodecanoyl-L-homoserine lactone; cis-2-Dodecenoic acid; AIP-1; CSP; CSP; Blp; SHP2; SHP3; cCF10; iCF10; cAD1; iAD1; ComX pheromone; PhrA pentapeptide; PhrC pentapeptide; PhrE pentapeptide; PhrF pentapeptide; PhrG pentapeptide; PhrH pentapeptide; PhrK pentapeptide; NprX peptide; PapR peptide; AIP-2; AIP-3; AIP-4; AgrD peptide; AgrD1 peptide; GBAP; R-THMF

Name of this pathway: Quorum sensing - Clostridium pasteurianum DSM 525 = ATCC 6013
KEGG pathway cpae02024
Class: Cellular Processes > Cellular community - prokaryotes

Quorum sensing (QS) is a regulatory system that allows bacteria to share information about cell density and adjust gene expression accordingly. All QS bacteria produce and release chemical signal molecules called autoinducers (AIs) that increase in concentration as a function of cell density. The most commonly studied AIs belong to one of the following three categories: acylated homoserine lactones, also referred to as AI-1, used by Gram-negative bacteria; peptide signals, used by Gram-positive bacteria; and AI-2, used by both Gram-negative and Gram-positive bacteria. QS can be divided into at least 4 steps: production of AIs by the bacterial cell; release of AIs, either actively or passively, into the surrounding environment; recognition of AIs by specific receptors; and leading to changes in gene regulation once they exceed a threshold concentration. The processes controlled by QS include virulence, competence, conjugation, antibiotic production, motility, sporulation, and biofilm formation.

Related pathways
  Flagellar assembly
